Glycerolipid metabolism in Gordonia westfalica DSM 44215
Subsystem of EMBL GEMs Gordonia westfalica DSM 44215, a genome-scale metabolic model of Gordonia westfalica DSM 44215. It holds 3 reactions and 5 genes.
The model file names no subsystems; reactions are grouped by the subsystem or pathway that their identifiers have in BiGG, VMH, KEGG or MetaCyc, so a group may be only a fragment of its pathway.

1. Alcohol dehydrogenase  glycerol  NADP, EC 1.1.1.72
   D-Glyceraldehyde + H+ + Nicotinamide adenine dinucleotide phosphate - reduced → Glycerol + Nicotinamide adenine dinucleotide phosphate  (cytosol)
   Genes: WP_074854156.1

2. Dihydroxyacetone kinase, EC 2.7.1.29
   ATP + Dihydroxyacetone → ADP + Dihydroxyacetone phosphate + H+  (cytosol)
   Genes: WP_074852457.1

3. D-Glyceraldehyde dehydrogenase, EC 1.2.1.3
   D-Glyceraldehyde + H2O + Nicotinamide adenine dinucleotide → (R)-Glycerate + 2 H+ + Nicotinamide adenine dinucleotide - reduced  (cytosol)
   Genes: WP_005201353.1 or WP_074853191.1 or WP_074854332.1

Genes: WP_074854156.1, WP_074852457.1, WP_005201353.1, WP_074853191.1, WP_074854332.1